Caprolactam degradation - Yersinia aldovae
KEGG pathway yal00930
Organism: Yersinia aldovae (Prokaryotes > Bacteria > Enterobacteria > Yersinia)
Genes are placed on KEGG's reference pathway by orthology. The organism may not use every step.
Class: Metabolism > Xenobiotics biodegradation and metabolism

Reactions
  5-Carboxy-2-pentenoyl-CoA => (3S)-3-Hydroxyadipyl-CoA. 5-Carboxy-2-pentenoyl-CoA + H2O <=> (3S)-3-Hydroxyadipyl-CoA (R06942, EC 4.2.1.17). Catalysed by 3-hydroxyacyl-CoA dehydrogenase / enoyl-CoA hydratase / 3-hydroxybutyryl-CoA epimerase: fadJ (AT01_1238); 3-hydroxyacyl-CoA dehydrogenase / enoyl-CoA hydratase / 3-hydroxybutyryl-CoA epimerase / enoyl-CoA isomerase: fadB (AT01_2202).
  (3S)-3-Hydroxyadipyl-CoA => 3-Oxoadipyl-CoA. (3S)-3-Hydroxyadipyl-CoA + NAD+ <=> 3-Oxoadipyl-CoA + NADH + H+ (R06941, EC 1.1.1.35). Catalysed by 3-hydroxyacyl-CoA dehydrogenase / enoyl-CoA hydratase / 3-hydroxybutyryl-CoA epimerase: fadJ; 3-hydroxyacyl-CoA dehydrogenase / enoyl-CoA hydratase / 3-hydroxybutyryl-CoA epimerase / enoyl-CoA isomerase: fadB.
